Cell cycle organisation > organelle division > plastid division > plastid-nucleoid partitioning factor (YLMG1)
Quercus lobata, MapMan bin assignment (PLAZA 5.0)

Identifier: 13.6.1.6
Parent bin: Cell cycle organisation > organelle division > plastid division

Genes assigned to this bin (3):
- LOC115958178 (ylmG homolog protein 1-2, chloroplastic-like)
- QL09p045921
- QL09p045954
